Ligand: ADAM17
Organism: Bos taurus

Receptors in cell-cell communication lists:
- CD9 (CD9 antigen): listed by ConnectomeDB2025; inferred from the human pair; PMID 21365281
- IL1R2: listed by ConnectomeDB2025; inferred from the human pair; PMID 22575642
- IL6R: listed by ConnectomeDB2025; inferred from the human pair; PMID 22575642
- ITGA5 (Integrin alpha-5): listed by ConnectomeDB2025; inferred from the human pair; PMID 14970227
- ITGA6: listed by ConnectomeDB2025; inferred from the human pair; PMID 23888051
- ITGB1 (Integrin beta-1): listed by ConnectomeDB2025; inferred from the human pair; PMID 14970227, 23888051
- TNFRSF1A (Tumor necrosis factor receptor superfamily member 1A): listed by ConnectomeDB2025; inferred from the human pair; PMID 28794434